676731104 targets
Sisymbrium irio, PlantRegMap

Method: promoter motif matches that lie in conserved elements or pass the FunTFBS conservation filter

Targets with a functional binding site (FunTFBS) (45):
676756758, 676756770, 676747770, 676780104, 676726634, 676725188, 676791478, 676792324, 676717862, 676742444, 676768532, 676741112, 676780346, 676710842, 676734402, 676729214, 676723456, 676723458, 676745752, 676784004, 676722156, 676727272, 676712252, 676734662, 676753676,
676748450, 676768304, 676775954, 676734664, 676783976, 676776760, 676770116, 676734328, 676742274, 676783862, 676747044, 676749464, 676778502, 676728622, 676729986, 676765070, 676711954, 676791056, 676724556, 676769284

Targets with a motif in a conserved element (253):
676788256, 676717992, 676738650, 676715142, 676719462, 676790356, 676779704, 676742510, 676749296, 676732744, 676709878, 676708568, 676789014, 676733696, 676794944, 676721318, 676708870, 676754486, 676774438, 676777976, 676720910, 676713278, 676720790, 676742708, 676758886,
676789954, 676745980, 676779894, 676762186, 676718252, 676778750, 676775730, 676764644, 676751644, 676753862, 676757408, 676749172, 676724220, 676726214, 676715290, 676726062, 676721594, 676714352, 676773840, 676753094, 676774140, 676751852, 676755416, 676712496, 676744676,
676774722, 676715888, 676791400, 676717972, 676751568, 676749298, 676743690, 676757364, 676714284, 676739780, 676760658, 676708004, 676780152, 676758526, 676725246, 676708966, 676733828, 676739466, 676716750, 676769022, 676712748, 676769164, 676785130, 676765294, 676755952,
676794148, 676759590, 676744706, 676762254, 676782200, 676736684, 676760874, 676747298, 676738198, 676753724, 676712736, 676760528, 676774626, 676752656, 676723436, 676755978, 676748132, 676727400, 676729306, 676723648, 676758414, 676759062, 676770302, 676787090, 676731032,
676729128, 676780702, 676764356, 676790104, 676752180, 676777706, 676785308, 676739558, 676708868, 676721618, 676750434, 676771704, 676715886, 676713090, 676749094, 676759780, 676754828, 676718104, 676766834, 676714774, 676737312, 676781726, 676780964, 676752872, 676773804,
676720830, 676756438, 676751572, 676741008, 676738014, 676760720, 676723646, 676764432, 676781590, 676754164, 676779996, 676745990, 676779498, 676758172, 676752380, 676742876, 676786488, 676753884, 676769586, 676752160, 676745992, 676765762, 676710696, 676710984, 676726060,
676743260, 676743166, 676756550, 676748274, 676737774, 676739572, 676745032, 676725822, 676723706, 676751342, 676783308, 676710790, 676730116, 676747724, 676747218, 676794618, 676736882, 676709826, 676741666, 676748100, 676723704, 676748480, 676715288, 676773210, 676714974,
676777780, 676787976, 676709412, 676760748, 676760390, 676755738, 676764352, 676718938, 676784744, 676790658, 676716348, 676741128, 676778878, 676789530, 676725408, 676726124, 676755028, 676708964, 676792720, 676725244, 676763708, 676732820, 676789118, 676752116, 676751642,
676718702, 676782120, 676734978, 676729772, 676751632, 676715088, 676730634, 676782674, 676744708, 676734018, 676774552, 676757386, 676726126, 676773108, 676763050, 676736432, 676752810, 676765086, 676726534, 676748290, 676758888, 676714966, 676732822, 676722696, 676751566,
676729266, 676725394, 676753864, 676751846, 676726444, 676708934, 676720834, 676735480, 676744592, 676764532, 676723472, 676772166, 676763820, 676774630, 676782134, 676759684, 676784494, 676759842, 676752204, 676762832, 676743302, 676768594, 676745104, 676707928, 676709606,
676776984, 676786172, 676711190
